Pentose and glucuronate interconversions in Verrucomicrobia bacterium IMCC26134
Subsystem of KBase model GCF_000972765.1, a genome-scale metabolic model of Verrucomicrobia bacterium IMCC26134. It holds 12 reactions and 11 genes.
The model file names no subsystems; reactions are grouped by the subsystem or pathway that their identifiers have in BiGG, VMH, KEGG or MetaCyc, so a group may be only a fragment of its pathway.

1. ATP:D-ribulose 5-phosphotransferase, EC 2.7.1.16, 2.7.1.47
   ATP + D-Ribulose ⇌ ADP + H+ + D-Ribulose5-phosphate  (cytosol)
   Genes: IMCC26134_RS07565

2. L-Arabinose aldose-ketose-isomerase, EC 5.3.1.4
   L-Arabinose ⇌ L-Ribulose  (cytosol)
   Genes: IMCC26134_RS07560

3. ATP:L-ribulose 5-phosphotransferase, EC 2.7.1.16
   ATP + L-Ribulose ⇌ ADP + H+ + L-ribulose-5-phosphate  (cytosol)
   Genes: IMCC26134_RS07565

4. L-ribulose-5-phosphate 4-epimerase, EC 5.1.3.4
   L-ribulose-5-phosphate ⇌ D-Xylulose5-phosphate  (cytosol)
   Genes: IMCC26134_RS07555

5. ATP:D-xylulose 5-phosphotransferase, EC 2.7.1.17
   ATP + D-Lyxulose ⇌ ADP + H+ + D-Xylulose5-phosphate  (cytosol)
   Genes: IMCC26134_RS04765

6. D-xylose aldose-ketose-isomerase, EC 5.3.1.5
   Xylose ⇌ D-Lyxulose  (cytosol)
   Genes: IMCC26134_RS05725

7. UTP:alpha-D-glucose-1-phosphate uridylyltransferase, EC 2.7.7.9
   UTP + Glucose-1-phosphate ⇌ PPi + UDP-glucose  (cytosol)
   Genes: IMCC26134_RS06330

8. D-Galacturonate aldose-ketose-isomerase, EC 5.3.1.12
   D-Galacturonate ⇌ D-Tagaturonate  (cytosol)
   Genes: IMCC26134_RS11370

9. ATP:L-xylulose 1-phosphotransferase, EC 2.7.1.5
   ATP + L-Lyxulose ⇌ ADP + H+ + L-Xylulose 1-phosphate  (cytosol)
   Genes: IMCC26134_RS08590

10. D-Mannonate:NAD+ 5-oxidoreductase, EC 1.1.1.57
   NAD + D-Mannonate ⇌ NADH + H+ + D-Fructuronate  (cytosol)
   Genes: IMCC26134_RS10125 and IMCC26134_RS08565

11. D-glucuronate aldose-ketose-isomerase, EC 5.3.1.12
   Glucuronate ⇌ D-Fructuronate  (cytosol)
   Genes: IMCC26134_RS11370

12. D-mannonate hydro-lyase, EC 4.2.1.8
   D-Mannonate → H2O + 2-keto-3-deoxygluconate  (cytosol)
   Genes: IMCC26134_RS08570